Chromatin organisation > DNA methylation > RNA-independent DNA methylation > ASI1-AIPP1-EDM2 chromatin silencing regulator complex > component AIPP1/EDM3
Ceratophyllum demersum, MapMan bin assignment (PLAZA 5.0)

Identifier: 12.5.2.5.2
Parent bin: Chromatin organisation > DNA methylation > RNA-independent DNA methylation > ASI1-AIPP1-EDM2 chromatin silencing regulator complex

Genes assigned to this bin (4):
- CDE06G0074
- CDE08G0678
- CDE08G1258
- CDE02G1933
